Organism: Granulicella rosea. Proteins placed by automatic annotation (unreviewed entries).

Sub-pathway: XMP from IMP
Step 1 of 1: IMP dehydrogenase (EC 1.1.1.205). Genes: guaB (SAMN05421770_104410, A0A239KBT5)
  IMP + NAD(+) + H2O = XMP + NADH + H(+) [RHEA:11708]

Pathway: XMP biosynthesis via de novo pathway (purine metabolism) in Granulicella rosea.
